2-dehydro-3-deoxy-D-gluconate degradation in Pantoea rodasii

Class: Carbohydrate acid metabolism. Proteins placed by automatic annotation (unreviewed entries).

Sub-pathway: D-glyceraldehyde 3-phosphate and pyruvate from 2-dehydro-3-deoxy-D-gluconate
Step 2 of 2: 2-dehydro-3-deoxy-phosphogluconate aldolase (EC 4.1.2.14); 2-dehydro-3-deoxy-phosphogluconate/2-dehydro-3-deoxy-6-phosphogalactonate aldolase (EC 4.1.2.55). Genes: PRCB_05565 (A0A2M9WF49)
  2-dehydro-3-deoxy-6-phospho-D-gluconate = D-glyceraldehyde 3-phosphate + pyruvate [RHEA:17089]
